# Multi-process regulation > G-protein-dependent signalling > heterotrimeric G-protein complex > canonical component alpha (GPA)

Organism: Oryza sativa ssp. indica
Source: MapMan bin assignment (PLAZA 5.0)

Genes assigned to this bin (1):
- OsR498G0510532800.01

Identifier: 27.9.2.1
Parent bin: Multi-process regulation > G-protein-dependent signalling > heterotrimeric G-protein complex
